A KEGG organism pathway
Organism: Chaetura pelagica (chimney swift) (Eukaryotes > Animals > Birds > other Neoaves)
The steps and any description are KEGG's general ones. This genome's genes are matched to them by orthology.

Reactions:
L-Selenocysteine => L-Alanine + Hydrogen selenide. L-Selenocysteine + Reduced acceptor <=> Hydrogen selenide + L-Alanine + Acceptor (R03599, EC 4.4.1.16). Catalysed by selenocysteine lyase: SCLY (104385125).
Hydrogen selenide => Selenophosphoric acid. ATP + Hydrogen selenide + H2O <=> AMP + Selenophosphoric acid + Orthophosphate (R03595, EC 2.7.9.3). Catalysed by selenide, water dikinase: SEPHS1 (104391913).
O-Phosphoseryl-tRNA(Sec) + Selenophosphoric acid => L-Selenocysteinyl-tRNA(Sec). O-Phosphoseryl-tRNA(Sec) + Selenophosphoric acid + H2O <=> L-Selenocysteinyl-tRNA(Sec) + 2 Orthophosphate (R08224, EC 2.9.1.2). Catalysed by O-phospho-L-seryl-tRNASec:L-selenocysteinyl-tRNA synthase: SEPSECS (104397353).
Selenate => Adenylyl selenate. ATP + Selenate <=> Diphosphate + Adenylyl selenate (R04929, EC 2.7.7.4). Catalysed by 3'-phosphoadenosine 5'-phosphosulfate synthase: PAPSS1 (104394494), PAPSS2 (104397764).
Se-Methyl-L-selenocysteine => Methaneselenol. Se-Methyl-L-selenocysteine + H2O <=> Pyruvate + Ammonia + Methaneselenol (R09366, EC 4.4.1.1, 4.4.1.13). Catalysed by kynurenine---oxoglutarate transaminase / cysteine-S-conjugate beta-lyase / glutamine---phenylpyruvate transaminase: KYAT1 (104389856), KYAT3 (104396739); cystathionine gamma-lyase: CTH (104386051).
Se-Methyl-L-selenocysteine => Methylselenopyruvate. Se-Methyl-L-selenocysteine + 4-Methylthio-2-oxobutanoic acid <=> Methylselenopyruvate + L-Methionine (R09373, EC 2.6.1.-). Catalysed by kynurenine---oxoglutarate transaminase / cysteine-S-conjugate beta-lyase / glutamine---phenylpyruvate transaminase: KYAT1, KYAT3.
L-Selenocystathionine => Selenohomocysteine. L-Selenocystathionine + H2O <=> Selenohomocysteine + Ammonia + Pyruvate (R04941, EC 4.4.1.13). Catalysed by kynurenine---oxoglutarate transaminase / cysteine-S-conjugate beta-lyase / glutamine---phenylpyruvate transaminase: KYAT1, KYAT3.
Selenohomocysteine => L-Selenomethionine. Selenohomocysteine + 5-Methyltetrahydropteroyltri-L-glutamate <=> L-Selenomethionine + Tetrahydropteroyltri-L-glutamate (R09365, EC 2.1.1.13). Catalysed by 5-methyltetrahydrofolate--homocysteine methyltransferase: MTR (104388697).
L-Selenomethionine => Methaneselenol. L-Selenomethionine + H2O <=> Methaneselenol + Ammonia + 2-Oxobutanoate (R04770, EC 4.4.1.1). Catalysed by cystathionine gamma-lyase: CTH.
L-Selenomethionine => Selenomethionyl-tRNA(Met). ATP + L-Selenomethionine + tRNA(Met) <=> AMP + Diphosphate + Selenomethionyl-tRNA(Met) (R04773, EC 6.1.1.10). Catalysed by methionyl-tRNA synthetase: MARS2 (104393943), MARS1 (104388941).
Selenite => Hydrogen selenide. Hydrogen selenide + 3 NADP+ + 3 H2O <=> Selenite + 3 NADPH + 5 H+ (R03596, EC 1.8.1.9). Catalysed by thioredoxin reductase (NADPH): TXNRD3 (104390182), TXNRD1 (104396014), TXNRD2 (104388780).
L-Seryl-tRNA(Sec) => O-Phosphoseryl-tRNA(Sec). L-Seryl-tRNA(Sec) + ATP <=> O-Phosphoseryl-tRNA(Sec) + ADP (R08223, EC 2.7.1.164). Catalysed by O-phosphoseryl-tRNA(Sec) kinase: PSTK (104389135).
Methylselenic acid => Methaneselenol. 2 NADPH + 2 H+ + Methylselenic acid <=> 2 NADP+ + 2 H2O + Methaneselenol (R09372, EC 1.8.1.9). Catalysed by thioredoxin reductase (NADPH): TXNRD3, TXNRD1, TXNRD2.

Name of this pathway: Selenocompound metabolism - Chaetura pelagica (chimney swift)
KEGG pathway cpea00450
Class: Metabolism > Metabolism of other amino acids
